Organism: Malus domestica
Source: MapMan bin assignment (PLAZA 5.0)

Genes assigned to this bin (4):
MD01G1067800, MD06G1088300, MD07G1133100, MD14G1109400

MapMan bin: Protein homeostasis > ubiquitin-proteasome system > ubiquitin-fold protein conjugation > ubiquitin conjugation (ubiquitylation) > ubiquitin-ligase E3 activities > RING-domain E3 ligase activities > RING-H2-class ligase activities > ubiquitin protein ligase (BRH)
Identifier: 19.2.2.1.4.3.3.8
Parent bin: Protein homeostasis > ubiquitin-proteasome system > ubiquitin-fold protein conjugation > ubiquitin conjugation (ubiquitylation) > ubiquitin-ligase E3 activities > RING-domain E3 ligase activities > RING-H2-class ligase activities
